One subsystem of Gemmobacter-aquarius (paromita98/RECONSTRUCTION-OF-GENOME-SCALE-METABOLIC-MODEL), a genome-scale metabolic model of Paragemmobacter aquarius: 11 reactions and 2 genes.

- ATP + Adenosine => H+ + ADP + AMP in the cytosol. ATP:adenosine 5'-phosphotransferase (EC 2.7.1.74), no gene assigned.
- ATP + Thymidine => H+ + ADP + dTMP in the cytosol. ATP:thymidine 5'-phosphotransferase (EC 2.7.1.145, 2.7.1.21, 2.7.1.75), encoded by NZ_CP028918_1_2678081_2678647.
- 5-10-Methylenetetrahydrofolate + dUMP + FMNH2 <=> H+ + FMN + Tetrahydrofolate + dTMP in the cytosol. TMDSf (EC 2.1.1.45), encoded by NZ_CP028918_1_767863_768639.
- ATP + Deoxycytidine => H+ + ADP + dCMP in the cytosol. ATP:deoxycitidine 5'-phosphotransferase (EC 2.7.1.74), no gene assigned.
- H2O + H+ + Cytidine => NH3 + Uridine in the cytosol. Cytidine aminohydrolase (EC 3.5.4.5, 3.5.4.14), no gene assigned.
- NTP + Deoxycytidine => H+ + NDP + dCMP in the cytosol. NTP:deoxycitidine 5'-phosphotransferase (EC 2.7.1.74), no gene assigned.
- H2O + H+ + Deoxycytidine => NH3 + Deoxyuridine in the cytosol. Deoxycytidine aminohydrolase (EC 3.5.4.5, 3.5.4.14), no gene assigned.
- ATP + Deoxyuridine => H+ + ADP + dUMP in the cytosol. ATP:deoxyuridine 5'-phosphotransferase (EC 2.7.1.145, 2.7.1.21, 2.7.1.75), encoded by NZ_CP028918_1_2678081_2678647.
- 5-10-Methylenetetrahydrofolate + dUMP => Dihydrofolate + dTMP in the cytosol. 5,10-Methylenetetrahydrofolate:dUMP C-methyltransferase (EC 2.1.1.45), encoded by NZ_CP028918_1_767863_768639.
- H2O + H+ + 5'-Deoxy-5-fluorocytidine => NH3 + Doxifluridine in the cytosol. 5'-deoxy-5-fluorocytidine aminohydrolase (EC 3.5.4.5, 3.5.4.14), no gene assigned.
- ATP + Floxuridine => ADP + 5-Fluorodeoxyuridine monophosphate in the cytosol. ATP:5-fluorodeoxyuridine 5'-phosphotransferase (EC 2.7.1.145, 2.7.1.21, 2.7.1.75), encoded by NZ_CP028918_1_2678081_2678647.

Genes: NZ_CP028918_1_2678081_2678647, NZ_CP028918_1_767863_768639

Subsystem: pyrimidine deoxyribonucleosides salvage